TGFBR1
Organism: Pan troglodytes

Ligands in cell-cell communication lists:
1. BMP8B: listed by ConnectomeDB2025; inferred from the human pair; PMID 28465413
2. CCN2: listed by ConnectomeDB2025; inferred from the human pair; PMID 39095854
3. CRIPTO: listed by ConnectomeDB2025; inferred from the human pair; PMID 28126904
4. GDF10: listed by ConnectomeDB2025; inferred from the human pair; PMID 21518866
5. GDF11: listed by ConnectomeDB2025; inferred from the human pair; PMID 16845371
6. GDF9: listed by ConnectomeDB2025; inferred from the human pair; PMID 14684852
7. MSTN (Growth/differentiation factor 8): listed by ConnectomeDB2025; inferred from the human pair; PMID 25641196
8. TGFB1: listed by ConnectomeDB2025; inferred from the human pair; PMID 39095854, 40011426
9. TGFB3: listed by ConnectomeDB2025; inferred from the human pair; PMID 11850637
10. THBS1: listed by ConnectomeDB2025; inferred from the human pair; PMID 39304722